A KEGG organism pathway
Organism: Alkalicoccobacillus gibsonii (Prokaryotes > Bacteria > Bacilli > Alkalicoccobacillus)
Derived from the reference map by orthology, which does not show that the pathway is active here.

Reaction sequence 1:
Step 1: Acetyl-CoA <=> Acetyl phosphate. Acetyl-CoA + Orthophosphate <=> CoA + Acetyl phosphate (R00230, EC 2.3.1.8). Catalysed by phosphate acetyltransferase: BGM20_13090.
Step 2: Acetyl phosphate <=> Acetate. ATP + Acetate <=> ADP + Acetyl phosphate (R00315, EC 2.7.2.1). Catalysed by acetate kinase: BGM20_08695.

Further reactions:
  L-Cysteine => 3-Sulfino-L-alanine. L-Cysteine + Oxygen <=> 3-Sulfino-L-alanine (R00893, EC 1.13.11.20). Catalysed by cysteine dioxygenase: BGM20_09650.
  L-Glutamate => 2-Oxoglutarate. L-Glutamate + NAD+ + H2O <=> 2-Oxoglutarate + Ammonia + NADH + H+ (R00243, EC 1.4.1.2). Catalysed by glutamate dehydrogenase: BGM20_13155, BGM20_05210.
  Taurine => 5-L-Glutamyl-taurine. (5-L-Glutamyl)-peptide + Taurine <=> Peptide + 5-L-Glutamyl-taurine (R01687, EC 2.3.2.2). Catalysed by gamma-glutamyltranspeptidase / glutathione hydrolase: BGM20_03770.
  Taurine + Pyruvate <=> Sulfoacetaldehyde + L-Alanine (R05652, EC 2.6.1.77). Catalysed by taurine-pyruvate aminotransferase: BGM20_19910.
  L-Alanine <=> Pyruvate. L-Alanine + NAD+ + H2O <=> Pyruvate + Ammonia + NADH + H+ (R00396, EC 1.4.1.1). Catalysed by alanine dehydrogenase: BGM20_10065.

The pathway described above: Taurine and hypotaurine metabolism - Alkalicoccobacillus gibsonii
KEGG pathway bgi00430
Class: Metabolism > Metabolism of other amino acids

Modules complete in this genome:
  Phosphate acetyltransferase-acetate kinase pathway, acetyl-CoA => acetate (M00579)
